A KEGG organism pathway
Organism: Dickeya aquatica (Prokaryotes > Bacteria > Enterobacteria > Dickeya)
Derived from the reference map by orthology, which does not show that the pathway is active here.

## Reaction sequence 1
1. L-Aspartate => 4-Phospho-L-aspartate. ATP + L-Aspartate <=> ADP + 4-Phospho-L-aspartate (R00480, EC 2.7.2.4). Catalysed by aspartate kinase: lysC (DAQ1742_03993); bifunctional aspartokinase / homoserine dehydrogenase 1: thrA (DAQ1742_03898); bifunctional aspartokinase / homoserine dehydrogenase 2: metL (DAQ1742_04289).
2. 4-Phospho-L-aspartate => L-Aspartate 4-semialdehyde. L-Aspartate 4-semialdehyde + Orthophosphate + NADP+ <=> 4-Phospho-L-aspartate + NADPH + H+ (R02291, EC 1.2.1.11). Catalysed by aspartate-semialdehyde dehydrogenase: asd (DAQ1742_04169).
3. L-Aspartate 4-semialdehyde <=> L-Homoserine. L-Homoserine + NAD+ <=> L-Aspartate 4-semialdehyde + NADH + H+ (R01773, EC 1.1.1.3). Catalysed by bifunctional aspartokinase / homoserine dehydrogenase 1: thrA; bifunctional aspartokinase / homoserine dehydrogenase 2: metL. Alternatively: L-Homoserine + NADP+ <=> L-Aspartate 4-semialdehyde + NADPH + H+ (R01775, EC 1.1.1.3). Catalysed by bifunctional aspartokinase / homoserine dehydrogenase 1: thrA; bifunctional aspartokinase / homoserine dehydrogenase 2: metL.
4. L-Homoserine => O-Phospho-L-homoserine. ATP + L-Homoserine <=> ADP + O-Phospho-L-homoserine (R01771, EC 2.7.1.39). Catalysed by homoserine kinase: thrB (DAQ1742_03897).
5. O-Phospho-L-homoserine => L-Threonine. O-Phospho-L-homoserine + H2O <=> L-Threonine + Orthophosphate (R01466, EC 4.2.3.1). Catalysed by threonine synthase: thrC (DAQ1742_03896).

## Reaction sequence 2
1. 3-Phospho-D-glycerate <=> 3-Phosphonooxypyruvate. 3-Phospho-D-glycerate + NAD+ <=> 3-Phosphonooxypyruvate + NADH + H+ (R01513, EC 1.1.1.95). Catalysed by D-3-phosphoglycerate dehydrogenase / 2-oxoglutarate reductase: DAQ1742_03345, serA (DAQ1742_03913).
2. 3-Phosphonooxypyruvate <=> O-Phospho-L-serine. O-Phospho-L-serine + 2-Oxoglutarate <=> 3-Phosphonooxypyruvate + L-Glutamate (R04173, EC 2.6.1.52). Catalysed by phosphoserine aminotransferase: serC (DAQ1742_02081).
3. O-Phospho-L-serine => L-Serine. O-Phospho-L-serine + H2O <=> L-Serine + Orthophosphate (R00582, EC 3.1.3.3). Catalysed by phosphoserine phosphatase: serB (DAQ1742_00558).

## Reaction sequence 3
1. Glycine + Lipoylprotein <=> [Protein]-S8-aminomethyldihydrolipoyllysine + CO2 (R03425, EC 1.4.4.2). Catalysed by glycine cleavage system P protein (glycine dehydrogenase): gcvP (DAQ1742_00737).
2. [Protein]-S8-aminomethyldihydrolipoyllysine + Tetrahydrofolate <=> Dihydrolipoylprotein + 5,10-Methylenetetrahydrofolate + Ammonia (R04125, EC 2.1.2.10). Catalysed by glycine cleavage system T protein (aminomethyltransferase): gcvT (DAQ1742_00735).
3. Dihydrolipoylprotein => Lipoylprotein. Dihydrolipoylprotein + NAD+ <=> Lipoylprotein + NADH + H+ (R03815, EC 1.8.1.4). Catalysed by dihydrolipoyl dehydrogenase: lpd (DAQ1742_03789).
4. From the substrate of step 2: Glycine + Tetrahydrofolate => Ammonia + 5,10-Methylenetetrahydrofolate. Glycine + Tetrahydrofolate + NAD+ <=> 5,10-Methylenetetrahydrofolate + Ammonia + CO2 + NADH + H+ (R01221, EC 1.4.1.27). Catalysed by glycine cleavage system P protein (glycine dehydrogenase): gcvP; dihydrolipoyl dehydrogenase: lpd; glycine cleavage system T protein (aminomethyltransferase): gcvT; glycine cleavage system H protein: gcvH (DAQ1742_00736).

## Reaction sequence 4
1. L-Serine + L-Homocysteine => L-Cystathionine. L-Serine + L-Homocysteine <=> L-Cystathionine + H2O (R01290, EC 4.2.1.22). Catalysed by cystathionine beta-synthase: DAQ1742_02409.
2. L-Cystathionine <=> L-Cysteine. L-Cystathionine + H2O <=> L-Cysteine + Ammonia + 2-Oxobutanoate (R01001, EC 4.4.1.1). Catalysed by cystathionine gamma-lyase: DAQ1742_02410.

## Further reactions
L-Aspartate 4-semialdehyde => L-2,4-Diaminobutanoate. L-Glutamate + L-Aspartate 4-semialdehyde <=> 2-Oxoglutarate + L-2,4-Diaminobutanoate (R06977, EC 2.6.1.76). Catalysed by diaminobutyrate-2-oxoglutarate transaminase: acsF (DAQ1742_01508).
Glycine <=> L-Serine. 5,10-Methylenetetrahydrofolate + Glycine + H2O <=> Tetrahydrofolate + L-Serine (R00945, EC 2.1.2.1). Catalysed by glycine hydroxymethyltransferase: glyA (DAQ1742_01079).
L-Serine => Pyruvate. L-Serine <=> Pyruvate + Ammonia (R00220, EC 4.3.1.17, 4.3.1.19). Catalysed by L-serine dehydratase: sdaB (DAQ1742_01160), sdaA (DAQ1742_02447); threonine dehydratase: ilvA (DAQ1742_04263); L-serine/L-threonine ammonia-lyase: DAQ1742_03425.
Glycine <=> L-2-Amino-3-oxobutanoic acid. Acetyl-CoA + Glycine <=> CoA + L-2-Amino-3-oxobutanoic acid (R00371, EC 2.3.1.29). Catalysed by glycine C-acetyltransferase: kbl (DAQ1742_00233), DAQ1742_03418.
L-Allothreonine => L-2-Amino-3-oxobutanoic acid. L-Allothreonine + NADP+ <=> L-2-Amino-3-oxobutanoic acid + NADPH + H+ (R10851, EC 1.1.1.381). Catalysed by 3-hydroxy acid dehydrogenase / malonic semialdehyde reductase: ydfG (DAQ1742_02184).
L-Threonine => 2-Oxobutanoate. L-Threonine <=> 2-Oxobutanoate + Ammonia (R00996, EC 4.3.1.19). Catalysed by threonine dehydratase: ilvA; L-serine/L-threonine ammonia-lyase: DAQ1742_03425.
L-Threonine => L-2-Amino-3-oxobutanoic acid. L-Threonine + NAD+ <=> L-2-Amino-3-oxobutanoic acid + NADH + H+ (R01465, EC 1.1.1.103). Catalysed by threonine 3-dehydrogenase: tdh (DAQ1742_00234).
L-Serine => L-Cysteine. L-Serine + Hydrogen sulfide <=> L-Cysteine + H2O (R00891, EC 4.2.1.22). Catalysed by cystathionine beta-synthase: DAQ1742_02409.
L-Serine => Phosphatidylserine. CDP-diacylglycerol + L-Serine <=> CMP + Phosphatidylserine (R01800, EC 2.7.8.8). Catalysed by CDP-diacylglycerol---serine O-phosphatidyltransferase: pssA (DAQ1742_03508).
L-Serine => L-Tryptophan. L-Serine + Indoleglycerol phosphate <=> L-Tryptophan + D-Glyceraldehyde 3-phosphate + H2O (R02722, EC 4.2.1.20). Catalysed by tryptophan synthase alpha chain: trpA (DAQ1742_02232); tryptophan synthase beta chain: trpB (DAQ1742_02231).
D-Glycerate <=> Hydroxypyruvate. D-Glycerate + NAD+ <=> Hydroxypyruvate + NADH + H+ (R01388, EC 1.1.1.81). Catalysed by glyoxylate/hydroxypyruvate/2-ketogluconate reductase: tkrA (DAQ1742_04375).
D-Glycerate <=> Hydroxypyruvate. D-Glycerate + NADP+ <=> Hydroxypyruvate + NADPH + H+ (R01392, EC 1.1.1.79, 1.1.1.81). Catalysed by glyoxylate/hydroxypyruvate/2-ketogluconate reductase: tkrA.
D-Glycerate => 2-Phospho-D-glycerate. D-Glycerate + ATP <=> 2-Phospho-D-glycerate + ADP (R08572, EC 2.7.1.165). Catalysed by glycerate 2-kinase: garK (DAQ1742_03554).
2-Phospho-D-glycerate <=> 3-Phospho-D-glycerate (R01518, EC 5.4.2.11). Catalysed by 2,3-bisphosphoglycerate-dependent phosphoglycerate mutase: gpmA (DAQ1742_02958); 2,3-bisphosphoglycerate-dependent phosphoglycerate mutase: ytjC (DAQ1742_03905).

## Compounds on the reference map, across all species
CO2; Ammonia; Pyruvate; Glycine; Glyoxylate; L-Aspartate; L-Serine; L-Tryptophan; L-Cysteine; Tetrahydrofolate; 2-Oxobutanoate; Choline; 5,10-Methylenetetrahydrofolate; Hydroxypyruvate; L-Threonine; 3-Phospho-D-glycerate; Sarcosine; D-Glycerate; L-Homoserine; Creatine; 5-Aminolevulinate; L-Aspartate 4-semialdehyde; Methylglyoxal; Betaine aldehyde; Guanidinoacetate; 2-Phospho-D-glycerate; Betaine; D-Serine; 1,3-Diaminopropane; O-Phospho-L-serine; N,N-Dimethylglycine; O-Phospho-L-homoserine; [Protein]-S8-aminomethyldihydrolipoyllysine; Aminoacetone; Lipoylprotein; L-Cystathionine; Phosphatidylserine; Dihydrolipoylprotein; 4-Phospho-L-aspartate; (R)-1-Aminopropan-2-ol; 3-Phosphonooxypyruvate; L-2,4-Diaminobutanoate; L-2-Amino-3-oxobutanoic acid; L-Allothreonine; Ectoine; N(gamma)-Acetyldiaminobutyrate; 5-Hydroxyectoine; N(alpha)-Acetyl-L-2,4-diaminobutyrate; (2S,3S)-2-Acetamido-3-hydroxy-4-aminobutyrate; 4-Amino-L-allothreonine

The pathway described above: Glycine, serine and threonine metabolism - Dickeya aquatica
KEGG pathway daq00260
Class: Metabolism > Amino acid metabolism

Serine is derived from 3-phospho-D-glycerate, an intermediate of glycolysis, and glycine is derived from serine. Threonine is an essential amino acid, which animals cannot synthesize. In bacteria and plants, threonine is derived from aspartate.

## Modules complete in this genome
Serine biosynthesis, glycerate-3P => serine (M00020)
Cysteine biosynthesis, homocysteine + serine => cysteine (M00338)
Threonine biosynthesis, aspartate => homoserine => threonine (M00018)
Glycine cleavage system (M00621)

## Related pathways
Glycolysis / Gluconeogenesis; Citrate cycle (TCA cycle); Purine metabolism; Alanine, aspartate and glutamate metabolism; Cysteine and methionine metabolism; Valine, leucine and isoleucine biosynthesis; Lysine biosynthesis; Arginine and proline metabolism; Cyanoamino acid metabolism; D-Amino acid metabolism; Glycerophospholipid metabolism; Sphingolipid metabolism; Pyruvate metabolism; Glyoxylate and dicarboxylate metabolism; Propanoate metabolism; Methane metabolism; Porphyrin metabolism; Sulfur metabolism
